Vesicle trafficking > post-Golgi trafficking > target membrane fusion > membrane fusion complexes > R-type SNARE longin components > VAMP7-group component
Vanilla planifolia, MapMan bin assignment (PLAZA 5.0)

Identifier: 22.3.5.1.5.1
Parent bin: Vesicle trafficking > post-Golgi trafficking > target membrane fusion > membrane fusion complexes > R-type SNARE longin components

Genes assigned to this bin (17):
- HPP92_000053
- HPP92_003220
- HPP92_007936
- HPP92_009606
- HPP92_012528
- HPP92_012537
- HPP92_014215
- HPP92_016062
- HPP92_017268
- HPP92_017277
- HPP92_020360
- HPP92_021237
- HPP92_023513
- HPP92_023558
- HPP92_024365
- HPP92_026474
- HPP92_027775
